Nucleotide metabolism

Organism: Physcomitrella patens
Source: Plant Reactome R-PPA-5655149; GO: nucleotide metabolic process (GO:0009117)

Inferred computationally, by protein orthology, from the curated rice pathway; names of forms and residue numbers follow that pathway's proteins.

Part of: Metabolism and regulation
Sub-pathways:
- PRPP biosynthesis I
- Ureide biosynthesis

Participating genes (sub-pathways included) (13): LOC112273311, LOC112278659, LOC112278863, LOC112279737, LOC112280809, LOC112284914, LOC112287168, LOC112289047, LOC112289133, LOC112291295, LOC112291670, LOC112292457, Pp3c1_34170